Glutamate and glutamine metabolism

Organism: Gallus gallus
Source: Reactome R-GGA-8964539; GO: obsolete L-amino acid metabolic process (GO:0170033)

Inferred computationally, by protein orthology, from the curated human pathway; names of forms and residue numbers follow that pathway's proteins.

Evidence (PubMed): 2205732, 1094924, 371355

Part of: Amino acid and derivative metabolism

Steps, following the curated links (steps without a link are placed after those that make their inputs):

1. glutamate + NH4+ + ATP => glutamine + ADP + orthophosphate [GLUL]
Inputs: L-Glu + ATP + NH4+
Outputs: ADP + L-Gln + H+ + Pi
Location: cytosol
Catalysed by: GLUL decamer, glutamine synthetase activity (EC 6.3.1.2)
Where:
  L-Glu = L-glutamate(1-)
  L-Gln = L-glutamine zwitterion
  GLUL decamer = complex of 10 GLUL
Evidence (PubMed): 18005987, 16267323
Follows, from another pathway: glutamate uptake by astrocytes (in Astrocytic Glutamate-Glutamine Uptake And Metabolism)
Next: step 4
Leads on, in another pathway, to: Glutamine transport from astrocytes (in Astrocytic Glutamate-Glutamine Uptake And Metabolism)

2. glutamine + H2O => glutamate + NH4+ (GLS)
Inputs: H2O + L-Gln
Outputs: Glu + NH4+
Location: mitochondrial matrix
Catalysed by: GLS dimer, glutaminase activity (EC 3.5.1.2)
Where:
  Glu = L-glutamate(1-)
  GLS dimer = complex of 2 GLS2
Evidence (PubMed): 10620514, 11015561, 3214421
Follows, from another pathway: Glutamine transport from astrocytes (in Astrocytic Glutamate-Glutamine Uptake And Metabolism)
Next: step 10, step 6, step 3, step 9

3. GOT2 transaminates OA and L-Glu
Inputs: Glu + OA
Outputs: 2OG + L-Asp
Location: mitochondrial matrix
Catalysed by: GOT2 dimer, L-aspartate:2-oxoglutarate transaminase activity (EC 2.6.1.1)
Where:
  OA = oxaloacetate(2-)
  2OG = 2-oxoglutarate(2-)
  L-Asp = L-aspartate(1-)
  GOT2 dimer = complex of 2 PXLP-K279-GOT2
  PXLP-K279-GOT2: with N6-pyridoxal phosphate-L-lysine at 279
Evidence (PubMed): 26902786, 4052435, 31422819
Follows, from another pathway: MDH2 dimer dehydrogenates MAL (in Citric acid cycle (TCA cycle)); SLC25A12,13 exchange L-Glu and L-Asp (in Malate-aspartate shuttle); SLC25A18,22 import L-Glu, H+ (in Malate-aspartate shuttle)
Leads on, in another pathway, to: SLC25A12,13 exchange L-Glu and L-Asp (in Malate-aspartate shuttle); Exchange of cytosolic 2-oxoadipate for mitochondrial 2-oxoglutarate (in Lysine catabolism)

4. glutamine + pyruvate => 2-oxoglutaramate + alanine
Inputs: L-Gln + PYR
Outputs: L-Ala + 2OGA
Location: cytosol
Catalysed by: PXLP-KYAT1 dimer, L-glutamine:pyruvate transaminase activity (EC 2.6.1.15)
Where:
  PYR = pyruvate
  L-Ala = L-alanine zwitterion
  2OGA = 2-oxoglutaramate
  PXLP-KYAT1 dimer = complex of 2 PXLP-K247-KYAT1
  PXLP-K247-KYAT1: with N6-pyridoxal phosphate-L-lysine at 247
Evidence (PubMed): 7883047, 15364907, 19338303, 8294935

5. PYCR1 decamer reduces (S)-1-pyrroline-5-carboxylate to L-Pro
Inputs: NADH + 2 H+ + 1PYR-5COOH
Outputs: L-Pro + NAD
Location: mitochondrial matrix
Catalysed by: PYCR1 decamer, pyrroline-5-carboxylate reductase activity (EC 1.5.1.2)
Where:
  1PYR-5COOH = (S)-1-pyrroline-5-carboxylate
  L-Pro = L-proline zwitterion
  PYCR1 decamer = complex of 10 PYCR1
Evidence (PubMed): 19648921, 16730026, 23024808
Next: step 6

6. H2O + L-glutamate + NAD(+) => 2-oxoglutarate + H(+) + NADH + NH4(+)
Inputs: Glu + H2O + NAD(P)+
Outputs: NH4+ + NAD(P)H + H+ + 2OG
Location: mitochondrial matrix
Catalysed by: GLUD hexamer, L-glutamate dehydrogenase [NAD(P)+] activity (EC 1.4.1.3)
Activators (+): ADP
Inhibitors (-): GTP
Where:
  NAD(P)+ = any of NAD, NADP+
  NAD(P)H = any of NADH, NADPH
  GLUD hexamer = complex of 6 GLUD2
Evidence (PubMed): 12054821, 11903050, 429360

7. 2-oxoglutarate + H(+) + NADH + NH4(+) => H2O + L-glutamate + NAD(+)
Inputs: NH4+ + NAD(P)H + H+ + 2OG
Outputs: Glu + H2O + NAD(P)+
Location: mitochondrial matrix
Catalysed by: GLUD hexamer, L-glutamate dehydrogenase [NAD(P)+] activity (EC 1.4.1.3)
Activators (+): ADP
Inhibitors (-): GTP
Evidence (PubMed): 12054821, 11903050, 429360
Next: step 9

8. 2-oxoglutarate + L-ornithine => L-glutamate + L-glutamate 5-semialdehyde
Inputs: L-Orn + 2OG
Outputs: Glu + L-Glu5S
Location: mitochondrial matrix
Catalysed by: OAT hexamer, L-ornithine transaminase activity (EC 2.6.1.13)
Where:
  L-Orn = L-ornithinium(1+)
  L-Glu5S = L-glutamic 5-semialdehyde zwitterion
  OAT hexamer = complex of 6 PXLP-OAT(26-439) (RCJMB04_21f9)
  PXLP-OAT(26-439) (RCJMB04_21f9): with N6-pyridoxal phosphate-L-lysine at 292
Evidence (PubMed): 1737786, 9514741, 6819292
Follows, from another pathway: L-citrulline(in) + L-ornithine(out) + H(+)(in) = L-citrulline(out) + L-ornithine(in) + H(+)(out) (in Urea cycle)
Next: step 9

9. ATP + H(+) + L-glutamate + NADPH => ADP + L-glutamate 5-semialdehyde + NADP(+) + phosphate
Inputs: Glu + NADPH + ATP + H+
Outputs: ADP + Pi + NADP+ + L-Glu5S
Location: mitochondrial matrix
Catalysed by: P5CS dimers [mitochondrial inner membrane], delta1-pyrroline-5-carboxylate synthetase (NADP+) activity
Where:
  P5CS dimers = any of P5CS long isoform, dimer, P5CS short isoform, dimer
  P5CS long isoform, dimer = complex of 2 ALDH18A1-1
  P5CS short isoform, dimer = complex of 2 ALDH18A1-2
Evidence (PubMed): 10037775
Next: step 10

10. L-glutamate + L-glutamate 5-semialdehyde => 2-oxoglutarate + L-ornithine
Inputs: Glu + L-Glu5S
Outputs: L-Orn + 2OG
Location: mitochondrial matrix
Catalysed by: OAT hexamer, L-ornithine transaminase activity (EC 2.6.1.13)
Evidence (PubMed): 1737786
Leads on, in another pathway, to: carbamoyl phosphate + ornithine => citrulline + orthophosphate (in Urea cycle)

11. N-acetylaspartylglutamate synthase A ligates NAA, L-Glu forming NAAG
Inputs: L-Glu + ATP + NAASP
Outputs: ADP + NAAG + H+ + Pi
Location: cytosol
Catalysed by: RIMKLB, N-acetyl-L-aspartate-L-glutamate ligase activity
Where:
  NAASP = N-acetyl-L-aspartate(2-)
  NAAG = Ac-Asp-Glu(3-)
Evidence (PubMed): 21454531, 21644997, 20657015

12. PYCR2 decamer reduces (S)-1-pyrroline-5-carboxylate to L-Pro
Inputs: NADPH + 1PYR-5COOH + 2 H+
Outputs: L-Pro + NADP+
Location: cytosol
Catalysed by: PYCR2 decamer, pyrroline-5-carboxylate reductase activity (EC 1.5.1.2)
Where:
  PYCR2 decamer = complex of 10 PYCR2 (PYCR1)
Evidence (PubMed): 9514741, 25865492, 2722838, 23024808

13. (S)-1-pyrroline-5-carboxylate + NADPH + H+ => L-Pro + NADP+
Inputs: NADPH + 1PYR-5COOH + 2 H+
Outputs: L-Pro + NADP+
Location: cytosol
Catalysed by: PYCR3 decamer, pyrroline-5-carboxylate reductase activity (EC 1.5.1.2)
Where:
  PYCR3 decamer = complex of 10 PYCR3 (PYCRL)
Evidence (PubMed): 2722838, 23024808

Members (10): ALDH18A1, GLS2, GLUD2, GLUL, GOT2, KYAT1, PYCR1, PYCRL, RCJMB04_21f9, RIMKLB